Heparan sulfate biosynthesis in Balaenoptera acutorostrata

Class: Glycan metabolism. Proteins placed by automatic annotation (unreviewed entries).

Member: protein xylosyltransferase (EC 2.4.2.26). Genes: XYLT1 (A0A384AMA4)
  L-seryl-[protein] + UDP-alpha-D-xylose = 3-O-(beta-D-xylosyl)-L-seryl-[protein] + UDP + H(+) [RHEA:50192]
Other members. Genes: NDST2 (A0A383YV26), NDST3 (A0A383ZBR5), LOC103004566 (A0A383ZC91)
